One subsystem of EMBL GEMs Lactobacillus odoratitofui DSM 19909 JCM 15043, a genome-scale metabolic model of Lactobacillus odoratitofui DSM 19909 JCM 15043: 6 reactions and 3 genes.
The model file names no subsystems; reactions are grouped by the subsystem or pathway that their identifiers have in BiGG, VMH, KEGG or MetaCyc, so a group may be only a fragment of its pathway.

reaction | equation | compartment | EC | gene rule | PMID
2hh24dd hydratase | H2O + 2-Hydroxyhepta-2-4-dienedioate -> 4-Hydroxy-2-ketopimelate | cytosol | - | WP_054700338.1 or WP_054701305.1 | -
4h2kpi Lyase | 4-Hydroxy-2-ketopimelate -> Pyruvate + Succinic semialdehyde | cytosol | 4.1.2.52 | WP_054701308.1 | -
4 hydroxyphenylacetate 3 monooxygenase FADH2 | Flavin adenine dinucleotide reduced + O2 + 4-Hydroxyphenylacetate -> Flavin adenine dinucleotide oxidized + H2O + 3-4-Dihydroxyphenylacetate | cytosol | 1.14.14.9 | - | -
3 4 dihydroxyphenylacetate 2 3 dioxygenase | O2 + 3-4-Dihydroxyphenylacetate -> H+ + 2-Hydroxy-5-carboxymethylmuconate-Semialdehyde | cytosol | 1.13.11.15 | - | -
4 carboxy 2 hydroxymuconate 6 semialdehyde dehydrogenase | H2O + Nicotinamide adenine dinucleotide + 2-Hydroxy-5-carboxymethylmuconate-Semialdehyde -> 2 H+ + Nicotinamide adenine dinucleotide - reduced + 5-Carboxymethyl-2-hydroxymuconate | cytosol | 1.2.1.60 | - | -
5 carboxymethyl 2 hydroxymuconate delta isomerase | 5-Carboxymethyl-2-hydroxymuconate -> 5-Carboxy-2-oxohept-3-enedioate | cytosol | 5.3.3.10 | - | -

Genes: WP_054700338.1, WP_054701305.1, WP_054701308.1

Subsystem: 4 hydroxyphenylacetate catabolism